AGORA2 Blautia hydrogenotrophica ERR1022315: Pentose phosphate pathway
Organism: Blautia hydrogenotrophica ERR1022315
21 reactions and 44 genes.

1. Deoxyribokinase, EC 2.7.1.15
   ATP + 2-deoxy-D-ribose → 2-deoxy-D-ribose 5-phosphate(2-) + ADP + H+  (cytosol)
   Genes: ERR1022315.contigs.RAST.CDS.2962 or ERR1022315.contigs.RAST.CDS.2103 or ERR1022315.contigs.RAST.CDS.737

2. 2-Deoxy-D-ribose-5-phosphate acetaldehyde-lyase, EC 4.1.2.4
   2-deoxy-D-ribose 5-phosphate(2-) ⇌ Acetaldehyde + Glyceraldehyde 3-phosphate  (cytosol)
   Genes: ERR1022315.contigs.RAST.CDS.3041

3. 2-dehydro-3-deoxy-D-gluconate-6-phosphate, EC 4.1.2.14
   2-Dehydro-3-deoxy-D-gluconate 6-phosphate ⇌ Glyceraldehyde 3-phosphate + Pyruvate  (cytosol)
   Genes: (ERR1022315.contigs.RAST.CDS.3227 or ERR1022315.contigs.RAST.CDS.2030 or ERR1022315.contigs.RAST.CDS.2548) and (ERR1022315.contigs.RAST.CDS.2548 or ERR1022315.contigs.RAST.CDS.2030 or ERR1022315.contigs.RAST.CDS.3227)

4. Transaldolase, EC 2.2.1.2
   Glyceraldehyde 3-phosphate + Sedoheptulose 7-phosphate ⇌ D-Erythrose 4-phosphate + D-Fructose 6-phosphate  (cytosol)
   Genes: ERR1022315.contigs.RAST.CDS.1852

5. Sedoheptulose 1,7-bisphosphate D-glyceraldehyde-3-phosphate-lyase, EC 4.1.2.13
   Sedoheptulose 1,7-bisphosphate ⇌ Dihydroxyacetone phosphate + D-Erythrose 4-phosphate  (cytosol)
   Genes: (ERR1022315.contigs.RAST.CDS.142 or ERR1022315.contigs.RAST.CDS.2759 or ERR1022315.contigs.RAST.CDS.1510 or ERR1022315.contigs.RAST.CDS.2095 or ERR1022315.contigs.RAST.CDS.1512) or ERR1022315.contigs.RAST.CDS.2371

6. Transketolase, EC 2.2.1.1
   D-Erythrose 4-phosphate + D-xylulose 5-phosphate(2-) ⇌ D-Fructose 6-phosphate + Glyceraldehyde 3-phosphate  (cytosol)
   Genes: (ERR1022315.contigs.RAST.CDS.1665 or ERR1022315.contigs.RAST.CDS.2867 or ERR1022315.contigs.RAST.CDS.1850 or ERR1022315.contigs.RAST.CDS.2956) or (ERR1022315.contigs.RAST.CDS.1851 or ERR1022315.contigs.RAST.CDS.1664 or ERR1022315.contigs.RAST.CDS.2955 or ERR1022315.contigs.RAST.CDS.2866)

7. Transketolase, EC 2.2.1.1
   alpha-D-Ribose 5-phosphate + D-xylulose 5-phosphate(2-) ⇌ Glyceraldehyde 3-phosphate + Sedoheptulose 7-phosphate  (cytosol)
   Genes: (ERR1022315.contigs.RAST.CDS.2867 or ERR1022315.contigs.RAST.CDS.1665 or ERR1022315.contigs.RAST.CDS.1850 or ERR1022315.contigs.RAST.CDS.2956) or (ERR1022315.contigs.RAST.CDS.2866 or ERR1022315.contigs.RAST.CDS.2955 or ERR1022315.contigs.RAST.CDS.1664 or ERR1022315.contigs.RAST.CDS.1851)

8. ATPSedoheptulose 7-phosphate 1-phosphotransferase, EC 2.7.1.11
   ATP + Sedoheptulose 7-phosphate → ADP + H+ + Sedoheptulose 1,7-bisphosphate  (cytosol)
   Genes: ERR1022315.contigs.RAST.CDS.1857 or ERR1022315.contigs.RAST.CDS.395 or ERR1022315.contigs.RAST.CDS.1513 or ERR1022315.contigs.RAST.CDS.2719 or ERR1022315.contigs.RAST.CDS.141 or ERR1022315.contigs.RAST.CDS.3230

9. 2-Deoxy-D-Ribose 1-Phosphate 1, 5-Phosphomutase Ec:5.4.2.7
   2-Deoxy-D-ribose 1-phosphate ⇌ 2-deoxy-D-ribose 5-phosphate(2-)  (cytosol)
   Genes: ERR1022315.contigs.RAST.CDS.3040

10. gluconokinase, EC 2.7.1.12
   ATP + D-gluconate → 6-Phospho-D-gluconate + ADP + H+  (cytosol)
   Genes: ERR1022315.contigs.RAST.CDS.2022

11. Phosphogluconate Dehydrogenase, EC 1.1.1.351, 1.1.1.44
   6-Phospho-D-gluconate + NADP+ → CO2 + NADPH + D-ribulose 5-phosphate(2-)  (cytosol)
   Genes: ERR1022315.contigs.RAST.CDS.2020

12. Ribulose 5-Phosphate 3-Epimerase, EC 5.1.3.1
   D-ribulose 5-phosphate(2-) ⇌ D-xylulose 5-phosphate(2-)  (cytosol)
   Genes: ERR1022315.contigs.RAST.CDS.1620

13. Ribose-5-Phosphate Isomerase, EC 5.3.1.6
   alpha-D-Ribose 5-phosphate ⇌ D-ribulose 5-phosphate(2-)  (cytosol)
   Genes: ERR1022315.contigs.RAST.CDS.2785

14. phosphogluconate dehydrogenase, NAD-dependent
   6-Phospho-D-gluconate + NAD+ → CO2 + NADH + D-ribulose 5-phosphate(2-)  (cytosol)
   Genes: ERR1022315.contigs.RAST.CDS.2020

15. 6-Phosphogluconolactonase, EC 3.1.1.31
   6-phospho-D-glucono-1,5-lactone + H2O → 6-Phospho-D-gluconate + H+  (cytosol)
   Genes: ERR1022315.contigs.RAST.CDS.3178

16. Phosphopentomutase, EC 5.4.2.-, 5.4.2.2, 5.4.2.7
   alpha-D-Ribose 1-phosphate ⇌ alpha-D-Ribose 5-phosphate  (cytosol)
   Genes: ERR1022315.contigs.RAST.CDS.3040

17. Phosphoribosylpyrophosphate Synthetase, EC 2.7.6.1
   ATP + alpha-D-Ribose 5-phosphate ⇌ AMP + H+ + 5-Phospho-alpha-D-ribose 1-diphosphate  (cytosol)
   Genes: ERR1022315.contigs.RAST.CDS.123 or ERR1022315.contigs.RAST.CDS.1879

18. Ribokinase, EC 2.7.1.15
   ATP + D-ribose → ADP + H+ + alpha-D-Ribose 5-phosphate  (cytosol)
   Genes: ERR1022315.contigs.RAST.CDS.737 or ERR1022315.contigs.RAST.CDS.2962 or ERR1022315.contigs.RAST.CDS.2103

19. D-Ribulokinase, EC 2.7.1.47
   ATP + D-ribulose → ADP + H+ + D-ribulose 5-phosphate(2-)  (cytosol)
   Genes: ERR1022315.contigs.RAST.CDS.3250 or ERR1022315.contigs.RAST.CDS.1986

20. L-ribulokinase (L-ribulose), EC 2.7.1.16
   ATP + L-Ribulose → ADP + H+ + L-Ribulose 5-phosphate  (cytosol)
   Genes: ERR1022315.contigs.RAST.CDS.1986 or ERR1022315.contigs.RAST.CDS.3250

21. Xylulokinase, EC 2.7.1.17
   ATP + D-xylulose → ADP + H+ + D-xylulose 5-phosphate(2-)  (cytosol)
   Genes: ERR1022315.contigs.RAST.CDS.2197 or ERR1022315.contigs.RAST.CDS.1957 or ERR1022315.contigs.RAST.CDS.422 or ERR1022315.contigs.RAST.CDS.1461 or ERR1022315.contigs.RAST.CDS.2972 or ERR1022315.contigs.RAST.CDS.1411

Genes: ERR1022315.contigs.RAST.CDS.2962, ERR1022315.contigs.RAST.CDS.2103, ERR1022315.contigs.RAST.CDS.737, ERR1022315.contigs.RAST.CDS.3041, ERR1022315.contigs.RAST.CDS.3227, ERR1022315.contigs.RAST.CDS.2030, ERR1022315.contigs.RAST.CDS.2548, ERR1022315.contigs.RAST.CDS.142, ERR1022315.contigs.RAST.CDS.2759, ERR1022315.contigs.RAST.CDS.1510, ERR1022315.contigs.RAST.CDS.2095, ERR1022315.contigs.RAST.CDS.1512, ERR1022315.contigs.RAST.CDS.2371, ERR1022315.contigs.RAST.CDS.2020, ERR1022315.contigs.RAST.CDS.2022, ERR1022315.contigs.RAST.CDS.1857, ERR1022315.contigs.RAST.CDS.395, ERR1022315.contigs.RAST.CDS.1513, ERR1022315.contigs.RAST.CDS.2719, ERR1022315.contigs.RAST.CDS.141, ERR1022315.contigs.RAST.CDS.3230, ERR1022315.contigs.RAST.CDS.3178, ERR1022315.contigs.RAST.CDS.3040, ERR1022315.contigs.RAST.CDS.123, ERR1022315.contigs.RAST.CDS.1879, ERR1022315.contigs.RAST.CDS.3250, ERR1022315.contigs.RAST.CDS.1986, ERR1022315.contigs.RAST.CDS.1620, ERR1022315.contigs.RAST.CDS.2785, ERR1022315.contigs.RAST.CDS.1852, ERR1022315.contigs.RAST.CDS.2867, ERR1022315.contigs.RAST.CDS.1665, ERR1022315.contigs.RAST.CDS.1850, ERR1022315.contigs.RAST.CDS.2956, ERR1022315.contigs.RAST.CDS.2866, ERR1022315.contigs.RAST.CDS.2955, ERR1022315.contigs.RAST.CDS.1664, ERR1022315.contigs.RAST.CDS.1851, ERR1022315.contigs.RAST.CDS.2197, ERR1022315.contigs.RAST.CDS.1957, ERR1022315.contigs.RAST.CDS.422, ERR1022315.contigs.RAST.CDS.1461, ERR1022315.contigs.RAST.CDS.2972, ERR1022315.contigs.RAST.CDS.1411